Aerobic respiration and respiratory electron transport

Organism: Plasmodium falciparum
Source: Reactome R-PFA-1428517; GO: metabolic process (GO:0008152)

Inferred computationally, by protein orthology, from the curated human pathway; names of forms and residue numbers follow that pathway's proteins.

Part of: Metabolism
Child pathways:
- Citric acid cycle (TCA cycle)
- Mitochondrial Uncoupling
- Pyruvate metabolism
- Respiratory electron transport

Genes (sub-pathways included) (23): O96142, PF3D7_0406400, PF3D7_0409300, PF3D7_0626800, PF3D7_0730900, PF3D7_0815900, PF3D7_0820700, PF3D7_0823900, PF3D7_1022500, PF3D7_1037100, PF3D7_1037300, PF3D7_1108500, PF3D7_1113700, PF3D7_1203600, PF3D7_1311700, PF3D7_1320800, PF3D7_1345700, PF3D7_1404100, PF3D7_1431600, PF3D7_1432100, PF3D7_1450900, PF3D7_1453500, Q76NM3